Siroheme biosynthesis in Nitrospirillum viridazoti CBAmc

Class: Porphyrin-containing compound metabolism. Proteins placed by automatic annotation (unreviewed entries).

Sub-pathway: sirohydrochlorin from precorrin-2
Step 1 of 1: precorrin-2 dehydrogenase (EC 1.3.1.76). Genes: cobA (Y958_19945, A0A248JY49)
  precorrin-2 + NAD(+) = sirohydrochlorin + NADH + 2 H(+) [RHEA:15613]

Not placed at a step:
Other members. Genes: cobA (Y958_16145, A0A248JYH6), cobA (Y958_29250, A0A248K296)
